Alpha-ribazole biosynthesis in Bradyrhizobium australiense

Class: Nucleoside biosynthesis. Proteins placed by automatic annotation (unreviewed entries).

Sub-pathway: alpha-ribazole from 5,6-dimethylbenzimidazole
Step 1 of 2: nicotinate-nucleotide--dimethylbenzimidazole phosphoribosyltransferase (EC 2.4.2.21). Genes: cobT (HCN58_17865, A0A7Y4LWG7)
  5,6-dimethylbenzimidazole + nicotinate beta-D-ribonucleotide = alpha-ribazole 5'-phosphate + nicotinate + H(+) [RHEA:11196]
